A KEGG organism pathway
Organism: Tabrizicola piscis (Prokaryotes > Bacteria > Alphaproteobacteria > Tabrizicola)
Projected from a reference pathway through KEGG orthologs, so not all of it need apply to this organism.

Reactions
* epsilon-Caprolactone => 6-Hydroxyhexanoic acid. epsilon-Caprolactone + H2O <=> 6-Hydroxyhexanoic acid (R03751, EC 3.1.1.17). Catalysed by gluconolactonase: EI545_04390.
* 5-Carboxy-2-pentenoyl-CoA => (3S)-3-Hydroxyadipyl-CoA. 5-Carboxy-2-pentenoyl-CoA + H2O <=> (3S)-3-Hydroxyadipyl-CoA (R06942, EC 4.2.1.17). Catalysed by 3-hydroxyacyl-CoA dehydrogenase / enoyl-CoA hydratase / 3-hydroxybutyryl-CoA epimerase: EI545_13915.
* (3S)-3-Hydroxyadipyl-CoA => 3-Oxoadipyl-CoA. (3S)-3-Hydroxyadipyl-CoA + NAD+ <=> 3-Oxoadipyl-CoA + NADH + H+ (R06941, EC 1.1.1.35). Catalysed by 3-hydroxyacyl-CoA dehydrogenase / enoyl-CoA hydratase / 3-hydroxybutyryl-CoA epimerase: EI545_13915.
* Cyclohexane => Cyclohexanol. Cyclohexane + Oxygen + NADH + H+ <=> Cyclohexanol + NAD+ + H2O (R06945, EC 1.14.15.3). Catalysed by alkane 1-monooxygenase: EI545_02625, EI545_11960.

This pathway is Caprolactam degradation - Tabrizicola piscis.
KEGG pathway taw00930
Class: Metabolism > Xenobiotics biodegradation and metabolism
